Pathway: Novobiocin biosynthesis - Chthonomonas calidirosea
KEGG pathway ccz00401
Organism: Chthonomonas calidirosea (Prokaryotes > Bacteria > Armatimonadota > Chthonomonas)
The steps and any description are KEGG's general ones. This genome's genes are matched to them by orthology.
Class: Metabolism > Biosynthesis of other secondary metabolites

Reactions
L-Tyrosine <=> 3-(4-Hydroxyphenyl)pyruvate. L-Tyrosine + 2-Oxoglutarate <=> 3-(4-Hydroxyphenyl)pyruvate + L-Glutamate (R00734, EC 2.6.1.1, 2.6.1.9). Catalysed by aspartate aminotransferase: CCALI_00816; histidinol-phosphate aminotransferase: CCALI_02390.
Prephenate => 3-(4-Hydroxyphenyl)pyruvate. Prephenate + NAD+ <=> 3-(4-Hydroxyphenyl)pyruvate + CO2 + NADH + H+ (R01728, EC 1.3.1.12). Catalysed by prephenate dehydrogenase: CCALI_02526.
